Organism: Kalanchoe laxiflora
Source: PlantRegMap
Method: promoter scan with the factor's binding motif, no further support

Genes with the motif in their promoter (601):
Kaladp0029s0153, Kaladp0072s0098, Kaladp0089s0049, Kaladp0042s0170, Kaladp0039s0591, Kaladp0088s0053, Kaladp0011s0759, Kaladp0058s0037, Kaladp0096s0060, Kaladp0002s0009, Kaladp0079s0085, Kaladp0024s0604, Kaladp0035s0085, Kaladp0747s0011, Kaladp0011s0837, Kaladp0050s0260, Kaladp0076s0045, Kaladp0891s0013, Kaladp0082s0005, Kaladp0062s0055, Kaladp0048s0610, Kaladp0048s0751, Kaladp0069s0049, Kaladp0059s0352, Kaladp0630s0003,
Kaladp0048s0406, Kaladp0008s0726, Kaladp0102s0034, Kaladp1308s0002, Kaladp0029s0006, Kaladp0028s0040, Kaladp0006s0040, Kaladp0084s0007, Kaladp1262s0003, Kaladp0039s0229, Kaladp0020s0152, Kaladp0018s0108, Kaladp0022s0093, Kaladp0033s0267, Kaladp0011s0089, Kaladp0011s1305, Kaladp0577s0020, Kaladp0037s0070, Kaladp0060s0460, Kaladp0046s0092, Kaladp0048s0009, Kaladp0030s0121, Kaladp0037s0284, Kaladp0050s0302, Kaladp0043s0227,
Kaladp0011s0613, Kaladp0061s0162, Kaladp0039s0009, Kaladp0072s0093, Kaladp0003s0033, Kaladp0015s0205, Kaladp0088s0013, Kaladp0058s0379, Kaladp0053s0230, Kaladp0053s0425, Kaladp0092s0200, Kaladp1276s0001, Kaladp0036s0278, Kaladp0091s0104, Kaladp0067s0121, Kaladp0046s0132, Kaladp0122s0001, Kaladp0068s0126, Kaladp0058s0017, Kaladp0008s0659, Kaladp0008s0188, Kaladp0024s0167, Kaladp0035s0031, Kaladp1184s0001, Kaladp0044s0043,
Kaladp0026s0116, Kaladp0011s1029, Kaladp0068s0344, Kaladp0060s0246, Kaladp0008s0022, Kaladp0037s0233, Kaladp0045s0405, Kaladp0008s0390, Kaladp0053s0529, Kaladp0102s0131, Kaladp0032s0068, Kaladp0008s0692, Kaladp0039s0175, Kaladp0011s0939, Kaladp0088s0081, Kaladp0350s0001, Kaladp0040s0243, Kaladp0071s0174, Kaladp0095s0305, Kaladp0039s0607, Kaladp0024s0453, Kaladp0070s0104, Kaladp0068s0073, Kaladp0024s0779, Kaladp0048s0073,
Kaladp0005s0033, Kaladp0393s0009, Kaladp0011s0157, Kaladp0001s0190, Kaladp0055s0064, Kaladp0032s0054, Kaladp0011s0965, Kaladp0053s0132, Kaladp0779s0013, Kaladp0102s0146, Kaladp0951s0006, Kaladp0048s0732, Kaladp0034s0052, Kaladp0050s0145, Kaladp0058s0256, Kaladp0016s0013, Kaladp0036s0258, Kaladp0015s0041, Kaladp0011s0173, Kaladp0048s0853, Kaladp0011s1214, Kaladp0002s0042, Kaladp0616s0005, Kaladp0418s0031, Kaladp0095s0320,
Kaladp0068s0207, Kaladp0095s0665, Kaladp0093s0125, Kaladp0247s0001, Kaladp0040s0726, Kaladp0055s0279, Kaladp0076s0129, Kaladp0022s0019, Kaladp0011s1037, Kaladp0102s0102, Kaladp0040s0680, Kaladp0058s0466, Kaladp0063s0050, Kaladp0059s0064, Kaladp0011s1227, Kaladp0038s0073, Kaladp0010s0183, Kaladp0006s0123, Kaladp0071s0154, Kaladp0043s0130, Kaladp0071s0458, Kaladp0050s0316, Kaladp0481s0003, Kaladp0018s0048, Kaladp0073s0005,
Kaladp0050s0286, Kaladp0084s0036, Kaladp0089s0135, Kaladp0779s0008, Kaladp0050s0294, Kaladp0094s0064, Kaladp0016s0085, Kaladp0080s0024, Kaladp0040s0157, Kaladp0059s0079, Kaladp0867s0018, Kaladp0010s0106, Kaladp0088s0043, Kaladp0095s0053, Kaladp0043s0267, Kaladp0036s0208, Kaladp0055s0257, Kaladp0067s0298, Kaladp0062s0161, Kaladp0055s0103, Kaladp0476s0018, Kaladp0630s0072, Kaladp0087s0053, Kaladp0088s0015, Kaladp0042s0035,
Kaladp0083s0072, Kaladp0001s0121, Kaladp0020s0114, Kaladp0011s1093, Kaladp0011s0946, Kaladp0868s0033, Kaladp0045s0377, Kaladp0022s0089, Kaladp0009s0022, Kaladp0048s0577, Kaladp0019s0112, Kaladp0043s0062, Kaladp0039s0699, Kaladp0060s0443, Kaladp0058s0176, Kaladp0748s0028, Kaladp0050s0263, Kaladp0840s0034, Kaladp0059s0309, Kaladp0095s0820, Kaladp0015s0162, Kaladp0045s0399, Kaladp0066s0115, Kaladp0016s0333, Kaladp0042s0325,
Kaladp0002s0054, Kaladp0011s0153, Kaladp0081s0188, Kaladp0071s0062, Kaladp0045s0111, Kaladp0040s0550, Kaladp0045s0180, Kaladp0059s0148, Kaladp0039s0650, Kaladp0042s0114, Kaladp0039s0362, Kaladp0082s0109, Kaladp0068s0224, Kaladp0018s0044, Kaladp0020s0119, Kaladp0058s0407, Kaladp0071s0109, Kaladp0059s0296, Kaladp0577s0017, Kaladp0958s0003, Kaladp0008s0063, Kaladp0047s0035, Kaladp0031s0021, Kaladp0050s0315, Kaladp1262s0011,
Kaladp0076s0344, Kaladp0055s0246, Kaladp0055s0123, Kaladp0773s0005, Kaladp0054s0004, Kaladp0102s0014, Kaladp0008s0042, Kaladp0674s0116, Kaladp0024s0685, Kaladp0008s0842, Kaladp0031s0121, Kaladp0018s0271, Kaladp0964s0018, Kaladp0062s0241, Kaladp0095s0519, Kaladp0011s0291, Kaladp0008s0041, Kaladp0001s0016, Kaladp0059s0032, Kaladp0050s0058, Kaladp0076s0364, Kaladp0583s0001, Kaladp0840s0016, Kaladp0840s0005, Kaladp1117s0002,
Kaladp0055s0109, Kaladp0055s0250, Kaladp0046s0213, Kaladp0630s0006, Kaladp0076s0123, Kaladp0053s0426, Kaladp0079s0048, Kaladp0095s0615, Kaladp0011s1038, Kaladp0048s0370, Kaladp0152s0024, Kaladp0039s0249, Kaladp0008s0482, Kaladp0084s0004, Kaladp0016s0129, Kaladp0081s0399, Kaladp0008s0756, Kaladp0092s0159, Kaladp0081s0054, Kaladp0046s0117, Kaladp0092s0048, Kaladp0674s0065, Kaladp0011s0597, Kaladp0058s0096, Kaladp0034s0057,
Kaladp0022s0234, Kaladp0488s0004, Kaladp0050s0161, Kaladp0084s0059, Kaladp0098s0003, Kaladp0593s0001, Kaladp0656s0002, Kaladp0001s0319, Kaladp0071s0354, Kaladp0024s0980, Kaladp0096s0007, Kaladp0040s0340, Kaladp1324s0030, Kaladp0068s0377, Kaladp0040s0406, Kaladp0081s0332, Kaladp0069s0003, Kaladp0062s0068, Kaladp0042s0053, Kaladp0081s0180, Kaladp0063s0052, Kaladp0098s0198, Kaladp0005s0044, Kaladp0051s0006, Kaladp0095s0385,
Kaladp0058s0246, Kaladp0921s0005, Kaladp0039s0475, Kaladp0911s0005, Kaladp0095s0389, Kaladp0050s0181, Kaladp0050s0067, Kaladp0042s0241, Kaladp0062s0010, Kaladp0010s0036, Kaladp0024s0636, Kaladp0058s0265, Kaladp0033s0102, Kaladp0076s0010, Kaladp0011s0777, Kaladp0674s0103, Kaladp0771s0001, Kaladp0095s0378, Kaladp0048s0549, Kaladp0967s0024, Kaladp0089s0070, Kaladp0008s0638, Kaladp0040s0725, Kaladp0008s0639, Kaladp0053s0678,
Kaladp0026s0053, Kaladp0079s0177, Kaladp0057s0105, Kaladp0060s0243, Kaladp0101s0290, Kaladp0025s0009, Kaladp0058s0331, Kaladp0008s0454, Kaladp0024s0021, Kaladp0005s0072, Kaladp0095s0295, Kaladp0266s0022, Kaladp0002s0044, Kaladp0047s0045, Kaladp0071s0175, Kaladp0046s0166, Kaladp0068s0349, Kaladp0046s0084, Kaladp0022s0087, Kaladp0102s0147, Kaladp0581s0001, Kaladp1246s0007, Kaladp0033s0104, Kaladp0047s0074, Kaladp0039s0497,
Kaladp0058s0140, Kaladp1308s0001, Kaladp0008s0775, Kaladp0095s0276, Kaladp0416s0004, Kaladp0048s0117, Kaladp0051s0048, Kaladp0095s0202, Kaladp1244s0003, Kaladp0037s0318, Kaladp0033s0342, Kaladp0042s0242, Kaladp0058s0588, Kaladp0418s0032, Kaladp1260s0006, Kaladp0020s0137, Kaladp0480s0005, Kaladp0045s0031, Kaladp0009s0028, Kaladp0062s0026, Kaladp0101s0288, Kaladp0080s0016, Kaladp0086s0028, Kaladp0022s0018, Kaladp0009s0039,
Kaladp0024s0419, Kaladp0017s0039, Kaladp0964s0009, Kaladp0028s0044, Kaladp0042s0387, Kaladp0062s0034, Kaladp1228s0013, Kaladp0037s0254, Kaladp0084s0100, Kaladp0068s0295, Kaladp0048s0955, Kaladp0026s0082, Kaladp0048s0647, Kaladp0001s0184, Kaladp0016s0257, Kaladp0041s0061, Kaladp0022s0211, Kaladp0807s0005, Kaladp0079s0062, Kaladp0011s0523, Kaladp0011s1255, Kaladp0024s0022, Kaladp0056s0044, Kaladp0060s0067, Kaladp0040s0502,
Kaladp0617s0005, Kaladp0089s0020, Kaladp0001s0326, Kaladp0048s0884, Kaladp0351s0026, Kaladp0093s0180, Kaladp0004s0009, Kaladp0020s0115, Kaladp0926s0028, Kaladp0019s0023, Kaladp0004s0011, Kaladp0060s0194, Kaladp0060s0267, Kaladp0047s0053, Kaladp0024s0199, Kaladp0024s0746, Kaladp0070s0125, Kaladp0058s0418, Kaladp0020s0116, Kaladp0019s0148, Kaladp0583s0002, Kaladp0070s0094, Kaladp0046s0218, Kaladp0030s0038, Kaladp0099s0104,
Kaladp0024s0146, Kaladp0102s0108, Kaladp0606s0014, Kaladp0033s0343, Kaladp0058s0310, Kaladp0058s0662, Kaladp0037s0308, Kaladp0073s0002, Kaladp0071s0234, Kaladp0032s0067, Kaladp0427s0021, Kaladp0024s0838, Kaladp0071s0197, Kaladp0070s0005, Kaladp0006s0121, Kaladp0029s0147, Kaladp0051s0005, Kaladp0018s0061, Kaladp0058s0202, Kaladp0075s0053, Kaladp0008s0620, Kaladp0020s0129, Kaladp0024s0862, Kaladp0042s0061, Kaladp0082s0087,
Kaladp0069s0092, Kaladp0056s0107, Kaladp0092s0105, Kaladp0011s1201, Kaladp0068s0206, Kaladp0050s0295, Kaladp0037s0244, Kaladp0092s0100, Kaladp0036s0247, Kaladp1138s0002, Kaladp0064s0098, Kaladp0033s0130, Kaladp0039s0028, Kaladp0093s0134, Kaladp0088s0094, Kaladp0012s0052, Kaladp0057s0106, Kaladp0367s0001, Kaladp0055s0151, Kaladp0081s0391, Kaladp0039s0350, Kaladp0630s0004, Kaladp0045s0383, Kaladp0674s0187, Kaladp0042s0123,
Kaladp0037s0280, Kaladp0010s0162, Kaladp0056s0052, Kaladp0011s1067, Kaladp0061s0109, Kaladp0022s0249, Kaladp0020s0155, Kaladp0515s0230, Kaladp0021s0008, Kaladp0079s0149, Kaladp0039s0246, Kaladp0045s0199, Kaladp0011s0745, Kaladp0053s0038, Kaladp0003s0018, Kaladp0095s0183, Kaladp0011s0398, Kaladp0048s0351, Kaladp0040s0459, Kaladp0039s0214, Kaladp0040s0724, Kaladp0009s0064, Kaladp0060s0016, Kaladp0566s0003, Kaladp0039s0708,
Kaladp0042s0222, Kaladp0081s0257, Kaladp0068s0356, Kaladp0053s0188, Kaladp0018s0231, Kaladp0040s0408, Kaladp0630s0058, Kaladp0083s0075, Kaladp0080s0023, Kaladp0076s0185, Kaladp0045s0030, Kaladp0068s0115, Kaladp0192s0038, Kaladp0024s0735, Kaladp0048s0758, Kaladp0039s0671, Kaladp0028s0101, Kaladp0673s0003, Kaladp0058s0101, Kaladp0001s0120, Kaladp0891s0005, Kaladp0101s0157, Kaladp0008s0776, Kaladp0067s0268, Kaladp0028s0092,
Kaladp0011s1195, Kaladp0008s0814, Kaladp0003s0082, Kaladp0131s0015, Kaladp0011s0107, Kaladp0006s0119, Kaladp0099s0031, Kaladp0019s0017, Kaladp0059s0298, Kaladp0053s0424, Kaladp0030s0080, Kaladp0055s0214, Kaladp0066s0030, Kaladp0095s0206, Kaladp0070s0180, Kaladp0055s0132, Kaladp0032s0401, Kaladp0040s0633, Kaladp0059s0338, Kaladp0068s0189, Kaladp0006s0066, Kaladp0102s0133, Kaladp0037s0197, Kaladp0036s0176, Kaladp0032s0394,
Kaladp0099s0123, Kaladp0039s0185, Kaladp0098s0271, Kaladp0081s0044, Kaladp0050s0238, Kaladp0059s0066, Kaladp0053s0231, Kaladp0053s0303, Kaladp0055s0425, Kaladp0069s0093, Kaladp0095s0204, Kaladp0034s0024, Kaladp0042s0331, Kaladp0081s0412, Kaladp0043s0196, Kaladp1006s0017, Kaladp0071s0053, Kaladp0487s0001, Kaladp1221s0043, Kaladp0024s0672, Kaladp0093s0135, Kaladp0003s0160, Kaladp0084s0037, Kaladp0018s0305, Kaladp0045s0189,
Kaladp0589s0009, Kaladp0101s0260, Kaladp0024s0144, Kaladp0087s0025, Kaladp0024s0379, Kaladp0771s0002, Kaladp0056s0136, Kaladp0056s0131, Kaladp0048s0724, Kaladp0033s0012, Kaladp0095s0092, Kaladp0043s0111, Kaladp0040s0350, Kaladp0011s0108, Kaladp0062s0095, Kaladp0024s0621, Kaladp0026s0032, Kaladp0039s0273, Kaladp0045s0085, Kaladp0606s0010, Kaladp0042s0084, Kaladp0011s0166, Kaladp0607s0032, Kaladp0095s0649, Kaladp0060s0428,
Kaladp0045s0206

Regulon: Kaladp0131s0006 targets
